A KEGG organism pathway
Organism: Babesia bigemina (Eukaryotes > Protists > Alveolates > Apicomplexans)
Projected from a reference pathway through KEGG orthologs, so not all of it need apply to this organism.
Only part of this genome's gene assignments is listed here.

[Reactions]
Thiamin diphosphate => Thiamin triphosphate. Thiamin diphosphate + ADP <=> Thiamin triphosphate + AMP (R11319, EC 2.7.4.3). Catalysed by adenylate kinase: BBBOND_0105480, BBBOND_0111260.
D-Glyceraldehyde 3-phosphate + Pyruvate => 1-Deoxy-D-xylulose 5-phosphate. Pyruvate + D-Glyceraldehyde 3-phosphate <=> 1-Deoxy-D-xylulose 5-phosphate + CO2 (R05636, EC 2.2.1.7). Catalysed by 1-deoxy-D-xylulose-5-phosphate synthase: BBBOND_0304250.
[Enzyme]-cysteine + L-Cysteine => [Enzyme]-S-sulfanylcysteine. [Enzyme]-cysteine + L-Cysteine <=> [Enzyme]-S-sulfanylcysteine + L-Alanine (R07460, EC 2.8.1.7). Catalysed by cysteine desulfurase: BBBOND_0206170.

Name of this pathway: Thiamine metabolism - Babesia bigemina
KEGG pathway bbig00730
Class: Metabolism > Metabolism of cofactors and vitamins
